Tyrosine metabolism in Pedobacter suwonensis DSM 18130
Subsystem of EMBL GEMs Pedobacter suwonensis DSM 18130, a genome-scale metabolic model of Pedobacter suwonensis DSM 18130. It holds 6 reactions and 4 genes.
The model file names no subsystems; reactions are grouped by the subsystem or pathway that their identifiers have in BiGG, VMH, KEGG or MetaCyc, so a group may be only a fragment of its pathway.

- 3-(4-Hydroxyphenyl)pyruvate + O2 → CO2 + Homogentisate in the cytosol. 4 Hydroxyphenylpyruvateoxygen oxidoreductase (EC 1.13.11.27), encoded by WP_090988040.1.
- O2 + Homogentisate → H+ + 4 Maleylacetoacetate in the cytosol. Homogentisateoxygen 1 2 oxidoreductase  decyclizing (EC 1.13.11.5), encoded by WP_090988042.1.
- 4 Maleylacetoacetate → 4 Fumarylacetoacetate in the cytosol. Maleylacetoacetate isomerase (EC 5.2.1.2), no gene assigned.
- H2O + 4 Fumarylacetoacetate → Acetoacetate + Fumarate + H+ in the cytosol. Fumarylacetoacetase (EC 3.7.1.2), encoded by DV942_RS06130 [WP_090988044_1].
- H2O + NAD+ + 2-Hydroxy-5-carboxymethylmuconate-Semialdehyde → 2 H+ + NADH + 5-Carboxymethyl-2-hydroxymuconate in the cytosol. 4 carboxy 2 hydroxymuconate 6 semialdehyde dehydrogenase (EC 1.2.1.60), no gene assigned.
- 2-Hydroxyhepta-2-4-dienedioate ⇌ 2-Oxohept-3-ene-1,7-dioate in the cytosol. 2-hydroxyhepta-2,4-diene-1,7-dioate isomerase, encoded by WP_090979368.1.

Genes: WP_090988040.1, DV942_RS06130, WP_090988042.1, WP_090979368.1